Organism: Arabidopsis thaliana
Source: PlantRegMap
Method: promoter motif matches that lie in conserved elements or pass the FunTFBS conservation filter

Targets with a functional binding site (FunTFBS) (62):
AAE13, GT72B1, FRS6, EMB1303, RNEE/G, FHL, AT3G13277, AT1G62950, AT3G06868, AT1G52710, DGK1, AT1G04560, FEI2, AT3G59500, AT1G64140, AT1G78990, AT2G45685, AT1G64142, AT2G34186, AT3G61827, AT5G60940, AT5G52990, AT5G21960, CAC3, AT3G59490,
AT4G24200, AT5G60930, AT1G80120, BZIP34, AT1G31410, ATAF2, AT1G52510, AT4G33890, AT1G27700, AT3G60730, TBL2, RKD5, ESE1, AT1G21975, AT3G08840, AT3G61826, AT1G24330, CBL1, AT3G27809, SDG40, HAC12, AT1G24320, MIR858a, AT2G38025, AT5G07315,
AT3G45230, CYP707A1, AT3G50751, APC3, AT5G49100, AT5G52980, ACR6, FEI1, AT5G47900, AT4G33467, AT4G16490, AT2G39170

Targets with a motif in a conserved element (259):
AT2G42750, EMB3101, AT1G33290, MEE40, AT5G40250, RGP2, AT4G18950, SAL1, AT1G72020, CYP71B22, WIP3, KDTA, AT5G16060, AT5G05480, AT1G72250, AT4G32920, AT2G36895, RRTF1, AT5G66090, MTACP-1, AT5G48060, JAZ7, AT1G76220, AT4G37850, ATCG00980,
AT1G05060, AT3G46920, AT3G09570, MYB53, AT4G29930, RAD23C, AT3G61690, MIR164a, ftsh4, AT3G52302, MPK7, AOS, CRR2, LHCA2, AT1G62863, AT1G69480, AT3G09000, AT4G33590, AT3G60910, AT1G74448, AT1G71090, AT1G72030, ABCD1, AT2G28490, HSFA2,
BAG7, AT2G35733, AT5G18200, AT2G16245, AT2G35738, AT3G54000, AT2G03470, ftsh10, AT3G20720, CCP1, AT1G77660, AT5G13240, OVA9, AT4G25280, AT1G07480, AT1G06135, SHH1, AT5G48775, AT3G63233, AOC2, AT3G05500, AT3G49810, AT1G12250, AT1G06200, AT4G31070,
AT1G80865, ERF2, NPX1, AT4G29090, ATCG01150, AT4G38670, AT1G19490, AT3G11930, MKK9, SIG4, AT1G25240, MIR164b, AT1G71080, PDV1, TPS2, AT1G15320, PLS, PGAZAT, ILL6, JKD, AT4G17420, AT5G65920, AT3G08640, AT4G39130, HSC70-1,
AT2G37800, BAM7, FMO1, NAP1;4, AT2G45434, AT5G17190, AT3G02480, LpxA, AT1G69330, AT1G20670, AT1G47970, SMO2-1, AT1G77420, SEP1, PYL7, AT5G18220, ABI5, AT5G38400, AT1G07470, AT2G22760, AT1G15330, HSD5, AT3G15290, AT3G60340, AT1G07500,
AT5G26200, BTS, AT5G45410, AT4G23103, AT1G77250, AT1G16850, LCD1, AT5G21378, ASB1, AT1G06210, ENOC, AT5G53270, AT5G50100, SLK1, CYP707A3, ALG3, AOC3, ABS2, AT1G65570, MIR164c, AT4G16970, AT4G12840, AT2G42560, AT2G38900, AT3G15280,
BGAL16, SDH2-3, AT3G10210, TAS3b, dNK, BZIP61, OPT3, AT5G50360, GSL1, AT3G57890, NF-YA9, MBD11, AT1G21920, AT1G75460, AT1G67300, AT5G08110, PRP40C, ATGSTF13, AT1G12460, ERF-1, AT4G11730, JAZ3, AT5G15265, AT3G13910, AT3G60410,
MYB92, AT2G05753, ATCG00460, AT1G63720, AT2G38820, AT4G31080, ATCG00450, AT4G17560, bHLH38, AT3G56580, BAT5, BIM2, AT2G37320, AT3G55640, AT1G32760, TT5, DNF, SMO2-2, DES-1-LIKE, AT5G19120, HIPP27, AT5G55840, UVI4, AT5G13400, rps15ae,
RKD4, GAUT3, AT4G29420, AT4G10940, ACC1, AT1G74510, AT3G11150, MSRB4, AT5G14710, BEH4, AT5G02730, GBF1, TKI1, EMB2804, MDA1, AT5G16800, SP1L4, FaTA, nad6, AT4G16146, RAD23A, AT1G69340, AT2G43140, AT1G74450, ATB' ALPHA,
RGLG3, GRF5, PP2CA, TOPP3, AT1G72100, AT4G12850, AT3G09330, AT3G15520, TFIIIA, AT2G39860, AT2G44660, AT5G60000, ARF16, FLA10, AT1G18360, CBL9, BEH3, AT5G67220, AT1G76240, AT5G66080, AT3G30380, AT5G18190, TSPO, UVI4-LIKE, TUB7,
RAB6A, IRX14-L, AT3G07030, AT1G57600, DFR, PIP5K9, rpl16, AT1G01500, BAM5

Regulon: MYC4 targets
Transcription factor gene: AT4G17880
Family: bHLH
Product: Basic helix-loop-helix (bHLH) DNA-binding family protein
